# Carbon fixation in photosynthetic organisms - Pelotomaculum thermopropionicum
KEGG pathway pth00710
Organism: Pelotomaculum thermopropionicum (Prokaryotes > Bacteria > Clostridia > Pelotomaculum)
Genes are placed on KEGG's reference pathway by orthology. The organism may not use every step.
Class: Metabolism > Energy metabolism

[Reductive pentose phosphate cycle (Calvin cycle) (module M00165, partly present)]
1. CO2 + D-Ribulose 1,5-bisphosphate => 3-Phospho-D-glycerate. Reaction R00024. No gene is listed for this step.
2. 3-Phospho-D-glycerate => 3-Phospho-D-glyceroyl phosphate. ATP + 3-Phospho-D-glycerate <=> ADP + 3-Phospho-D-glyceroyl phosphate (R01512, EC 2.7.2.3). Catalysed by phosphoglycerate kinase: Pgk (PTH_2722).
3. 3-Phospho-D-glyceroyl phosphate => D-Glyceraldehyde 3-phosphate. D-Glyceraldehyde 3-phosphate + Orthophosphate + NAD+ <=> 3-Phospho-D-glyceroyl phosphate + NADH + H+ (R01061, EC 1.2.1.12). Catalysed by glyceraldehyde 3-phosphate dehydrogenase (phosphorylating): GapA (PTH_1007), GapA (PTH_2723).
4. D-Glyceraldehyde 3-phosphate <=> Glycerone phosphate (R01015, EC 5.3.1.1). Catalysed by triosephosphate isomerase (TIM): TpiA (PTH_2721).
5. D-Glyceraldehyde 3-phosphate + Glycerone phosphate => D-Fructose 1,6-bisphosphate. D-Fructose 1,6-bisphosphate <=> Glycerone phosphate + D-Glyceraldehyde 3-phosphate (R01068, EC 4.1.2.13). Catalysed by fructose-bisphosphate aldolase, class II: Fba (PTH_2838).
6. D-Fructose 1,6-bisphosphate => D-Fructose 6-phosphate. Reaction R00762. No gene is listed for this step.
7. D-Fructose 6-phosphate + D-Glyceraldehyde 3-phosphate <=> D-Erythrose 4-phosphate + D-Xylulose 5-phosphate (R01067, EC 2.2.1.1). Catalysed by transketolase: PTH_2749, PTH_2750.
8. D-Erythrose 4-phosphate + Glycerone phosphate => Sedoheptulose 1,7-bisphosphate. Sedoheptulose 1,7-bisphosphate <=> Glycerone phosphate + D-Erythrose 4-phosphate (R01829, EC 4.1.2.13). Catalysed by fructose-bisphosphate aldolase, class II: Fba.
9. From the product of step 7: D-Erythrose 4-phosphate + D-Fructose 6-phosphate => Sedoheptulose 7-phosphate + D-Glyceraldehyde 3-phosphate. Sedoheptulose 7-phosphate + D-Glyceraldehyde 3-phosphate <=> D-Erythrose 4-phosphate + D-Fructose 6-phosphate (R08575, EC 2.2.1.2). Catalysed by transaldolase: MipB (PTH_2837).
10. From the product of step 8: Sedoheptulose 1,7-bisphosphate => Sedoheptulose 7-phosphate. Reaction R01845. No gene is listed for this step.
11. Sedoheptulose 7-phosphate + D-Glyceraldehyde 3-phosphate <=> D-Ribose 5-phosphate + D-Xylulose 5-phosphate (R01641, EC 2.2.1.1). Catalysed by transketolase: PTH_2749, PTH_2750.
12. D-Ribose 5-phosphate <=> D-Ribulose 5-phosphate (R01056, EC 5.3.1.6). Catalysed by ribose 5-phosphate isomerase B: RpiB (PTH_2825).
13. From the product of step 11: D-Xylulose 5-phosphate => D-Ribulose 5-phosphate. D-Ribulose 5-phosphate <=> D-Xylulose 5-phosphate (R01529, EC 5.1.3.1). Catalysed by ribulose-phosphate 3-epimerase: Rpe (PTH_1779).
14. D-Ribulose 5-phosphate => D-Ribulose 1,5-bisphosphate. Reaction R01523. No gene is listed for this step.

[Further reactions]
  Oxaloacetate => (S)-Malate. (S)-Malate + NAD+ <=> Oxaloacetate + NADH + H+ (R00342, EC 1.1.1.37). Catalysed by malate dehydrogenase: MmcK (PTH_1367).
  Pyruvate => Phosphoenolpyruvate. ATP + Pyruvate + Orthophosphate <=> AMP + Phosphoenolpyruvate + Diphosphate (R00206, EC 2.7.9.1). Catalysed by pyruvate, orthophosphate dikinase: PpsA (PTH_0903).
  Oxaloacetate => Phosphoenolpyruvate. ATP + Oxaloacetate <=> ADP + Phosphoenolpyruvate + CO2 (R00341, EC 4.1.1.49). Catalysed by phosphoenolpyruvate carboxykinase (ATP): PckA (PTH_1008).

[Compounds on the reference map, across all species]
H2O; CO2; Pyruvate; Oxaloacetate; L-Alanine; L-Aspartate; Phosphoenolpyruvate; D-Fructose 6-phosphate; Glycerone phosphate; D-Ribose 5-phosphate; D-Glyceraldehyde 3-phosphate; (S)-Malate; 3-Phospho-D-glycerate; D-Ribulose 5-phosphate; D-Xylulose 5-phosphate; 3-Phospho-D-glyceroyl phosphate; D-Erythrose 4-phosphate; D-Fructose 1,6-bisphosphate; Sedoheptulose 1,7-bisphosphate; D-Ribulose 1,5-bisphosphate; Sedoheptulose 7-phosphate

[Related pathways]
  Glycolysis / Gluconeogenesis; Phenylalanine, tyrosine and tryptophan biosynthesis; Glyoxylate and dicarboxylate metabolism; Other carbon fixation pathways
